One subsystem of EMBL GEMs Saccharophagus degradans 2 40, a genome-scale metabolic model of Saccharophagus degradans 2 40: 111 reactions and 36 genes.
The model file names no subsystems; reactions are grouped by the subsystem or pathway that their identifiers have in BiGG, VMH, KEGG or MetaCyc, so a group may be only a fragment of its pathway.

- Acetoacetyl-ACP + H+ + NADPH ⇌ (3R)-3-Hydroxyacyl-[acyl-carrier protein] + NADP+ in the cytosol. 3-oxoacyl-[acyl-carrier-protein] reductase (n-C4:0) (EC 1.1.1.100), encoded by WP_011467812.1 or WP_011468111.1 or WP_011469991.1.
- (3R)-3-Hydroxyacyl-[acyl-carrier protein] → But-2-enoyl-[acyl-carrier protein] + H2O in the cytosol. 3-hydroxyacyl-[acyl-carrier-protein] dehydratase (n-C4:0) (EC 4.2.1.58), encoded by WP_011467481.1 or WP_011469063.1.
- But-2-enoyl-[acyl-carrier protein] + H+ + NADPH → Butyryl-ACP (n-C4:0ACP) + NADP+ in the cytosol. Enoyl-[acyl-carrier-protein] reductase (NADPH) (n-C4:0) (EC 2.3.1.86), no gene assigned.
- Butyryl-ACP (n-C4:0ACP) + H+ + Malonyl-[acyl-carrier protein] → 3-Oxohexanoyl-[acyl-carrier protein] + Acyl carrier protein + CO2 in the cytosol. 3-oxoacyl-[acyl-carrier-protein] synthase (n-C6:0) (EC 2.3.1.86), encoded by WP_011467480.1 or WP_011468113.1 or WP_011468934.1.
- 3-Oxohexanoyl-[acyl-carrier protein] + H+ + NADPH ⇌ (R)-3-Hydroxyhexanoyl-[acyl-carrier protein] + NADP+ in the cytosol. 3-oxoacyl-[acyl-carrier-protein] reductase (n-C6:0) (EC 2.3.1.86), encoded by WP_011467812.1 or WP_011468111.1 or WP_011469991.1.
- (R)-3-Hydroxyhexanoyl-[acyl-carrier protein] → H2O + Trans-Hex-2-enoyl-[acyl-carrier protein] in the cytosol. 3-hydroxyacyl-[acyl-carrier-protein] dehydratase (n-C6:0) (EC 4.2.1.59), encoded by WP_011467481.1 or WP_011469063.1.
- H+ + NADH + Trans-Hex-2-enoyl-[acyl-carrier protein] → Hexanoyl-ACP (n-C6:0ACP) + NAD+ in the cytosol. Enoyl-[acyl-carrier-protein] reductase (NADH) (n-C6:0) (EC 2.3.1.-), no gene assigned.
- H+ + Hexanoyl-ACP (n-C6:0ACP) + Malonyl-[acyl-carrier protein] → 3-Oxooctanoyl-[acyl-carrier protein] + Acyl carrier protein + CO2 in the cytosol. 3-oxoacyl-[acyl-carrier-protein] synthase (n-C8:0) (EC 2.3.1.86), encoded by WP_011467480.1 or WP_011468113.1 or WP_011468934.1.
- 3-Oxooctanoyl-[acyl-carrier protein] + H+ + NADPH ⇌ (R)-3-Hydroxyoctanoyl-[acyl-carrier protein] + NADP+ in the cytosol. 3-oxoacyl-[acyl-carrier-protein] reductase (n-C8:0) (EC 2.3.1.86), encoded by WP_011467812.1 or WP_011468111.1 or WP_011469991.1.
- (R)-3-Hydroxyoctanoyl-[acyl-carrier protein] → H2O + Trans-Oct-2-enoyl-[acyl-carrier protein] in the cytosol. 3-hydroxyacyl-[acyl-carrier-protein] dehydratase (n-C8:0) (EC 4.2.1.59), encoded by WP_011467481.1 or WP_011469063.1.
- H+ + NADPH + Trans-Oct-2-enoyl-[acyl-carrier protein] → NADP+ + Octanoyl-ACP (n-C8:0ACP) in the cytosol. Enoyl-[acyl-carrier-protein] reductase (NADPH) (n-C8:0) (EC 2.3.1.86), no gene assigned.
- H+ + Malonyl-[acyl-carrier protein] + Octanoyl-ACP (n-C8:0ACP) → 3-Oxodecanoyl-[acyl-carrier protein] + Acyl carrier protein + CO2 in the cytosol. 3-oxoacyl-[acyl-carrier-protein] synthase (n-C10:0) (EC 2.3.1.86), encoded by WP_011467480.1 or WP_011468113.1 or WP_011468934.1.
- 3-Oxodecanoyl-[acyl-carrier protein] + H+ + NADPH ⇌ (R)-3-Hydroxydecanoyl-[acyl-carrier protein] + NADP+ in the cytosol. 3-oxoacyl-[acyl-carrier-protein] reductase (n-C10:0) (EC 2.3.1.86), encoded by WP_011467812.1 or WP_011468111.1 or WP_011469991.1.
- (R)-3-Hydroxydecanoyl-[acyl-carrier protein] → H2O + Trans-Dec-2-enoyl-[acyl-carrier protein] in the cytosol. 3-hydroxyacyl-[acyl-carrier-protein] dehydratase (n-C10:0) (EC 4.2.1.59), encoded by WP_011467481.1 or WP_011469063.1.
- Trans-Dec-2-enoyl-[acyl-carrier protein] ⇌ Cis-dec-3-enoyl-[acyl-carrier protein] (n-C10:1) in the cytosol. Trans-2-decenoyl-ACP isomerase, encoded by WP_011467481.1.
- Cis-dec-3-enoyl-[acyl-carrier protein] (n-C10:1) + H+ + Malonyl-[acyl-carrier protein] → 3-oxo-cis-dodec-5-enoyl-[acyl-carrier protein] + Acyl carrier protein + CO2 in the cytosol. 3-oxoacyl-[acyl-carrier-protein] synthase (n-C12:1) (EC 2.3.1.41), encoded by WP_011467480.1 or WP_011468934.1.
- 3-oxo-cis-dodec-5-enoyl-[acyl-carrier protein] + H+ + NADPH → (R)-3-hydroxy-cis-dodec-5-enoyl-[acyl-carrier protein] + NADP+ in the cytosol. 3-oxoacyl-[acyl-carrier-protein] reductase (n-C12:1) (EC 1.1.1.100), encoded by WP_011467812.1 or WP_011468111.1 or WP_011469991.1.
- (R)-3-hydroxy-cis-dodec-5-enoyl-[acyl-carrier protein] → H2O + Trans-3-cis-5-dodecenoyl-[acyl-carrier protein] in the cytosol. 3-hydroxyacyl-[acyl-carrier-protein] dehydratase (n-C12:1) (EC 4.2.1.61), encoded by WP_011467481.1 or WP_011469063.1.
- H+ + NADH + Trans-3-cis-5-dodecenoyl-[acyl-carrier protein] → Cis-dodec-5-enoyl-[acyl-carrier protein] (n-C12:1) + NAD+ in the cytosol. Enoyl-[acyl-carrier-protein] reductase (NADH) (n-C12:1) (EC 1.3.1.9), no gene assigned.
- Cis-dodec-5-enoyl-[acyl-carrier protein] (n-C12:1) + H+ + Malonyl-[acyl-carrier protein] → 3-oxo-cis-myristol-7-eoyl-[acyl-carrier protein] + Acyl carrier protein + CO2 in the cytosol. 3-oxoacyl-[acyl-carrier-protein] synthase (n-C14:1) (EC 2.3.1.41), encoded by WP_011467480.1 or WP_011468934.1.
- 3-oxo-cis-myristol-7-eoyl-[acyl-carrier protein] + H+ + NADPH → (R)-3-hydroxy-cis-myristol-7-eoyl-[acyl-carrier protein] + NADP+ in the cytosol. 3-oxoacyl-[acyl-carrier-protein] reductase (n-C14:1) (EC 1.1.1.100), encoded by WP_011467812.1 or WP_011468111.1 or WP_011469991.1.
- (R)-3-hydroxy-cis-myristol-7-eoyl-[acyl-carrier protein] → H2O + Trans-3-cis-7-myristoleoyl-[acyl-carrier protein] in the cytosol. 3-hydroxyacyl-[acyl-carrier-protein] dehydratase (n-C14:1) (EC 4.2.1.61), encoded by WP_011467481.1 or WP_011469063.1.
- H+ + NADPH + Trans-3-cis-7-myristoleoyl-[acyl-carrier protein] → NADP+ + Cis-tetradec-7-enoyl-[acyl-carrier protein] (n-C14:1) in the cytosol. Enoyl-[acyl-carrier-protein] reductase (NADPH) (n-C14:1) (EC 1.3.1.10), no gene assigned.
- H+ + Malonyl-[acyl-carrier protein] + Cis-tetradec-7-enoyl-[acyl-carrier protein] (n-C14:1) → 3-oxo-cis-palm-9-eoyl-[acyl-carrier protein] + Acyl carrier protein + CO2 in the cytosol. 3-oxoacyl-[acyl-carrier-protein] synthase (n-C16:1) (EC 2.3.1.41), encoded by WP_011467480.1 or WP_011468934.1.
- 3-oxo-cis-palm-9-eoyl-[acyl-carrier protein] + H+ + NADPH → (R)-3-hydroxy-cis-palm-9-eoyl-[acyl-carrier protein] + NADP+ in the cytosol. 3-oxoacyl-[acyl-carrier-protein] reductase (n-C16:1) (EC 1.1.1.100), encoded by WP_011467812.1 or WP_011468111.1 or WP_011469991.1.
- (R)-3-hydroxy-cis-palm-9-eoyl-[acyl-carrier protein] → H2O + Trans-3-cis-9-palmitoleoyl-[acyl-carrier protein] in the cytosol. 3-hydroxyacyl-[acyl-carrier-protein] dehydratase (n-C16:1) (EC 4.2.1.61), encoded by WP_011467481.1 or WP_011469063.1.
- H+ + NADPH + Trans-3-cis-9-palmitoleoyl-[acyl-carrier protein] → Cis-hexadec-9-enoyl-[acyl-carrier protein] (n-C16:1) + NADP+ in the cytosol. Enoyl-[acyl-carrier-protein] reductase (NADPH) (n-C16:1) (EC 1.3.1.10), no gene assigned.
- H+ + Cis-hexadec-9-enoyl-[acyl-carrier protein] (n-C16:1) + Malonyl-[acyl-carrier protein] → 3-oxo-cis-vacc-11-enoyl-[acyl-carrier protein] + Acyl carrier protein + CO2 in the cytosol. 3-oxoacyl-[acyl-carrier-protein] synthase (n-C18:1) (EC 2.3.1.179), encoded by WP_011467480.1 or WP_011468113.1 or WP_011468934.1.
- 3-oxo-cis-vacc-11-enoyl-[acyl-carrier protein] + H+ + NADPH → (R)-3-hydroxy-cis-vacc-11-enoyl-[acyl-carrier protein] + NADP+ in the cytosol. 3-oxoacyl-[acyl-carrier-protein] reductase (n-C18:1) (EC 1.1.1.100), encoded by WP_011467812.1 or WP_011468111.1 or WP_011469991.1.
- (R)-3-hydroxy-cis-vacc-11-enoyl-[acyl-carrier protein] → H2O + Trans-3-cis-11-vacceoyl-[acyl-carrier protein] in the cytosol. 3-hydroxyacyl-[acyl-carrier-protein] dehydratase (n-C18:1) (EC 4.2.1.61), encoded by WP_011467481.1 or WP_011469063.1.
- H+ + NADH + Trans-3-cis-11-vacceoyl-[acyl-carrier protein] → NAD+ + Cis-octadec-11-enoyl-[acyl-carrier protein] (n-C18:1) in the cytosol. Enoyl-[acyl-carrier-protein] reductase (NADH) (n-C18:1) (EC 1.3.1.9), no gene assigned.
- Acyl carrier protein + ATP + Tetradecanoate (n-C14:0) → AMP + Myristoyl-ACP (n-C14:0ACP) + Diphosphate in the cytosol. Acyl-[acyl-carrier-protein] synthetase (n-C14:0) (EC 6.2.1.20), encoded by WP_011470001.1.
- H+ + Malonyl-[acyl-carrier protein] + Myristoyl-ACP (n-C14:0ACP) → 3-Oxohexadecanoyl-[acyl-carrier protein] + Acyl carrier protein + CO2 in the cytosol. 3-oxoacyl-[acyl-carrier-protein] synthase (n-C16:0) (EC 2.3.1.86), encoded by WP_011467480.1 or WP_011468113.1 or WP_011468934.1.
- 3-Oxohexadecanoyl-[acyl-carrier protein] + H+ + NADPH ⇌ R-3-hydroxypalmitoyl-[acyl-carrier protein] + NADP+ in the cytosol. 3-oxoacyl-[acyl-carrier-protein] reductase (n-C16:0) (EC 2.3.1.86), encoded by WP_011467812.1 or WP_011468111.1 or WP_011469991.1.
- R-3-hydroxypalmitoyl-[acyl-carrier protein] → H2O + Trans-Hexadec-2-enoyl-[acyl-carrier protein] in the cytosol. 3-hydroxyacyl-[acyl-carrier-protein] dehydratase (n-C16:0) (EC 4.2.1.59), encoded by WP_011467481.1 or WP_011469063.1.
- H+ + NADPH + Trans-Hexadec-2-enoyl-[acyl-carrier protein] → NADP+ + Palmitoyl-ACP (n-C16:0ACP) in the cytosol. Enoyl-[acyl-carrier-protein] reductase (NADPH) (n-C16:0) (EC 1.3.1.10), no gene assigned.
- H+ + Malonyl-[acyl-carrier protein] + Palmitoyl-ACP (n-C16:0ACP) → 3-Oxooctadecanoyl-[acyl-carrier protein] + Acyl carrier protein + CO2 in the cytosol. 3-oxoacyl-[acyl-carrier-protein] synthase (n-C18:0) (EC 2.3.1.41), encoded by WP_011467480.1 or WP_011468113.1 or WP_011468934.1.
- 3-Oxooctadecanoyl-[acyl-carrier protein] + H+ + NADPH ⇌ (R)-3-Hydroxyoctadecanoyl-[acyl-carrier protein] + NADP+ in the cytosol. 3-oxoacyl-[acyl-carrier-protein] reductase (n-C18:0) (EC 1.1.1.100), encoded by WP_011467812.1 or WP_011468111.1 or WP_011469991.1.
- (R)-3-Hydroxyoctadecanoyl-[acyl-carrier protein] → H2O + Trans-octadec-2-enoyl-[acyl-carrier protein] in the cytosol. 3-hydroxyacyl-[acyl-carrier-protein] dehydratase (n-C18:0) (EC 4.2.1.61), encoded by WP_011467481.1 or WP_011469063.1.
- H+ + NADH + Trans-octadec-2-enoyl-[acyl-carrier protein] → NAD+ + Octadecanoyl-ACP (n-C18:0ACP) in the cytosol. Enoyl-[acyl-carrier-protein] reductase (NADH) (n-C18:0) (EC 1.3.1.9), no gene assigned.
- Acyl carrier protein + ATP + Tetradecenoate (n-C14:1) → AMP + Diphosphate + Cis-tetradec-7-enoyl-[acyl-carrier protein] (n-C14:1) in the cytosol. Acyl-[acyl-carrier-protein] synthetase  (n-C14:1) (EC 6.2.1.20), encoded by WP_011470001.1.
- Acyl carrier protein + ATP + Hexadecanoate (n-C16:0) → AMP + Palmitoyl-ACP (n-C16:0ACP) + Diphosphate in the cytosol. Acyl-[acyl-carrier-protein] synthetase  (n-C16:0) (EC 6.2.1.20), encoded by WP_011470001.1.
- Acyl carrier protein + ATP + Hexadecenoate (n-C16:1) → AMP + Cis-hexadec-9-enoyl-[acyl-carrier protein] (n-C16:1) + Diphosphate in the cytosol. Acyl-[acyl-carrier-protein] synthetase  (n-C16:1), encoded by WP_011470001.1.
- Acyl carrier protein + ATP + Octadecenoate (n-C18:1) → AMP + Cis-octadec-11-enoyl-[acyl-carrier protein] (n-C18:1) + Diphosphate in the cytosol. Acyl-[acyl-carrier-protein] synthetase  (n-C18:1), encoded by WP_011470001.1.
- Acyl carrier protein + ATP + Octadecanoate (n-C18:0) → AMP + Octadecanoyl-ACP (n-C18:0ACP) + Diphosphate in the cytosol. Acyl-[acyl-carrier-protein] synthetase  (n-C18:0) (EC 6.2.1.20), encoded by WP_011470001.1.
- Acyl carrier protein + ATP + Dodecanoate (n-C12:0) → AMP + Dodecanoyl-ACP (n-C12:0ACP) + Diphosphate in the cytosol. Acyl-[acyl-carrier-protein] synthetase  (n-C12:0) (EC 6.2.1.), encoded by WP_011470001.1.
- Dodecanoyl-ACP (n-C12:0ACP) + H+ + Malonyl-[acyl-carrier protein] → 3-Oxotetradecanoyl-[acyl-carrier protein] + Acyl carrier protein + CO2 in the cytosol. 3-oxoacyl-[acyl-carrier-protein] synthase (n-C14:0) (EC 2.3.1.86), encoded by WP_011467480.1 or WP_011468113.1 or WP_011468934.1.
- 3-Oxotetradecanoyl-[acyl-carrier protein] + H+ + NADPH ⇌ (R)-3-Hydroxytetradecanoyl-[acyl-carrier protein] + NADP+ in the cytosol. 3-oxoacyl-[acyl-carrier-protein] reductase (n-C14:0) (EC 2.3.1.86), encoded by WP_011467812.1 or WP_011468111.1 or WP_011469991.1.
- (R)-3-Hydroxytetradecanoyl-[acyl-carrier protein] → H2O + Trans-Tetradec-2-enoyl-[acyl-carrier protein] in the cytosol. 3-hydroxyacyl-[acyl-carrier-protein] dehydratase (n-C14:0) (EC 4.2.1.59), encoded by WP_011467481.1 or WP_011469063.1.
- H+ + NADH + Trans-Tetradec-2-enoyl-[acyl-carrier protein] → Myristoyl-ACP (n-C14:0ACP) + NAD+ in the cytosol. Enoyl-[acyl-carrier-protein] reductase (NADH) (n-C14:0) (EC 2.3.1.-), no gene assigned.
- Acyl carrier protein + ATP + Decanoate (n-C10:0) → AMP + Decanoyl-ACP (n-C10:0ACP) + Diphosphate in the cytosol. Acyl-[acyl-carrier-protein] synthetase  (n-C10:0) (EC 6.2.1.20), encoded by WP_011470001.1.
- Decanoyl-ACP (n-C10:0ACP) + H+ + Malonyl-[acyl-carrier protein] → 3-Oxododecanoyl-[acyl-carrier protein] + Acyl carrier protein + CO2 in the cytosol. 3-oxoacyl-[acyl-carrier-protein] synthase (n-C12:0) (EC 2.3.1.86), encoded by WP_011467480.1 or WP_011468113.1 or WP_011468934.1.
- 3-Oxododecanoyl-[acyl-carrier protein] + H+ + NADPH ⇌ (R)-3-Hydroxydodecanoyl-[acyl-carrier protein] + NADP+ in the cytosol. 3-oxoacyl-[acyl-carrier-protein] reductase (n-C12:0) (EC 2.3.1.86), encoded by WP_011467812.1 or WP_011468111.1 or WP_011469991.1.
- (R)-3-Hydroxydodecanoyl-[acyl-carrier protein] → H2O + Trans-Dodec-2-enoyl-[acyl-carrier protein] in the cytosol. 3-hydroxyacyl-[acyl-carrier-protein] dehydratase (n-C12:0) (EC 4.2.1.59), encoded by WP_011467481.1 or WP_011469063.1.
- H+ + NADPH + Trans-Dodec-2-enoyl-[acyl-carrier protein] → Dodecanoyl-ACP (n-C12:0ACP) + NADP+ in the cytosol. Enoyl-[acyl-carrier-protein] reductase (NADPH) (n-C12:0) (EC 2.3.1.86), no gene assigned.
- Acyl carrier protein + ATP + Octanoate (n-C8:0) → AMP + Octanoyl-ACP (n-C8:0ACP) + Diphosphate in the cytosol. Acyl-[acyl-carrier-protein] synthetase  (n-C8:0) (EC 6.2.1.), encoded by WP_011470001.1.
- 2 D-Alanine + ATP ⇌ ADP + D-Alanyl-D-alanine + H+ + Phosphate in the cytosol. D-alanine-D-alanine ligase (reversible) (EC 6.3.2.4), encoded by WP_011467333.1.
- D-Alanyl-D-alanine + ATP + UDP-N-acetylmuramoyl-L-alanyl-D-gamma-glutamyl-meso-2,6-diaminopimelate → ADP + H+ + Phosphate + UDP-N-acetylmuramoyl-L-alanyl-D-glutamyl-meso-2,6-diaminopimeloyl-D-alanyl-D-alanine in the cytosol. UDP-N-acetylmuramoyl-L-alanyl-D-glutamyl-meso-2,6-diaminopimeloyl-D-alanyl-D-alanine synthetase (EC 6.3.2.10), encoded by WP_083762943.1.
- Undecaprenyl phosphate + UDP-N-acetylmuramoyl-L-alanyl-D-glutamyl-meso-2,6-diaminopimeloyl-D-alanyl-D-alanine → Undecaprenyl-diphospho-N-acetylmuramoyl-L-alanyl-D-glutamyl-meso-2,6-diaminopimeloyl-D-alanyl-D-alanine + UMP in the cytosol. Phospho-N-acetylmuramoyl-pentapeptide-transferase (meso-2,6-diaminopimelate) (EC 2.7.8.13), encoded by WP_011467328.1.
- UDP-N-acetyl-D-glucosamine + Undecaprenyl-diphospho-N-acetylmuramoyl-L-alanyl-D-glutamyl-meso-2,6-diaminopimeloyl-D-alanyl-D-alanine → H+ + Undecaprenyl-diphospho-N-acetylmuramoyl-(N-acetylglucosamine)-L-ala-D-glu-meso-2,6-diaminopimeloyl-D-ala-D-ala + UDP in the cytosol. UDP-N-acetylglucosamine-N-acetylmuramyl-(pentapeptide)pyrophosphoryl-undecaprenol N-acetylglucosamine transferase (EC 2.4.1.227), encoded by WP_011467331.1.
- Ethanolamine → Acetaldehyde + Ammonium in the cytosol. Ethanolamine ammonia-lyase (EC 4.3.1.7), no gene assigned.
- ATP [cytosol] + CoA [cytosol] + Decanoate (n-C10:0) [periplasm] + H+ [periplasm] → AMP [cytosol] + Decanoyl-CoA (n-C10:0CoA) [cytosol] + H+ [cytosol] + Diphosphate [cytosol]. Fatty-acid-CoA ligase (decanoate transport via vectoral Co-A coupling), encoded by WP_011468364.1.
- Decanoyl-CoA (n-C10:0CoA) + H2O → CoA + Decanoate (n-C10:0) + H+ in the cytosol. Fatty-acid-CoA thioesterase (decanoate) (EC 3.1.2.2), encoded by WP_011468479.1.
- ATP [cytosol] + CoA [cytosol] + Dodecanoate (n-C12:0) [periplasm] + H+ [periplasm] → AMP [cytosol] + Dodecanoyl-CoA (n-C12:0CoA) [cytosol] + H+ [cytosol] + Diphosphate [cytosol]. Fatty-acid-CoA ligase (dodecanoate transport via vectoral Co-A coupling), encoded by WP_011468364.1.
- Dodecanoyl-CoA (n-C12:0CoA) + H2O → CoA + Dodecanoate (n-C12:0) + H+ in the cytosol. Fatty-acid-CoA thioesterase (dodecanoate) (EC 3.1.2.2), encoded by WP_011468479.1.
- ATP [cytosol] + CoA [cytosol] + H+ [periplasm] + Tetradecanoate (n-C14:0) [periplasm] → AMP [cytosol] + H+ [cytosol] + Diphosphate [cytosol] + Tetradecanoyl-CoA (n-C14:0CoA) [cytosol]. Fatty-acid-CoA ligase (tetradecanoate transport via vectoral Co-A coupling), encoded by WP_011468364.1.
- H2O + Tetradecanoyl-CoA (n-C14:0CoA) → CoA + H+ + Tetradecanoate (n-C14:0) in the cytosol. Fatty-acid-CoA thioesterase (tetradecanoate) (EC 3.1.2.2), encoded by WP_011468479.1 or WP_011468957.1.
- ATP [cytosol] + CoA [cytosol] + H+ [periplasm] + Tetradecenoate (n-C14:1) [periplasm] → AMP [cytosol] + H+ [cytosol] + Diphosphate [cytosol] + Tetradecenoyl-CoA (n-C14:1CoA) [cytosol]. Fatty-acid-CoA ligase (tetradecenoate transport via vectoral Co-A coupling), encoded by WP_011468364.1.
- H2O + Tetradecenoyl-CoA (n-C14:1CoA) → CoA + H+ + Tetradecenoate (n-C14:1) in the cytosol. Fatty-acid-CoA thioesterase (tetradecenoate), encoded by WP_011468479.1.
- ATP [cytosol] + CoA [cytosol] + H+ [periplasm] + Hexadecanoate (n-C16:0) [periplasm] → AMP [cytosol] + H+ [cytosol] + Palmitoyl-CoA (n-C16:0CoA) [cytosol] + Diphosphate [cytosol]. Fatty-acid-CoA ligase (hexadecanoate transport via vectoral Co-A coupling), encoded by WP_011468364.1.
- H2O + Palmitoyl-CoA (n-C16:0CoA) → CoA + H+ + Hexadecanoate (n-C16:0) in the cytosol. Fatty-acid-CoA thioesterase (hexadecanoate) (EC 3.1.2.22), encoded by WP_011468479.1 or WP_011468957.1.
- ATP [cytosol] + CoA [cytosol] + H+ [periplasm] + Hexadecenoate (n-C16:1) [periplasm] → AMP [cytosol] + H+ [cytosol] + Hexadecenoyl-CoA (n-C16:1CoA) [cytosol] + Diphosphate [cytosol]. Fatty-acid-CoA ligase (hexadecenoate transport via vectoral Co-A coupling), encoded by WP_011468364.1.
- H2O + Hexadecenoyl-CoA (n-C16:1CoA) → CoA + H+ + Hexadecenoate (n-C16:1) in the cytosol. Fatty-acid-CoA thioesterase (hexadecenoate), encoded by WP_011468479.1 or WP_011468957.1.
- ATP [cytosol] + CoA [cytosol] + H+ [periplasm] + Octadecanoate (n-C18:0) [periplasm] → AMP [cytosol] + H+ [cytosol] + Diphosphate [cytosol] + Stearoyl-CoA (n-C18:0CoA) [cytosol]. Fatty-acid-CoA ligase (octadecanoate transport via vectoral Co-A coupling), encoded by WP_011468364.1.
- H2O + Stearoyl-CoA (n-C18:0CoA) → CoA + H+ + Octadecanoate (n-C18:0) in the cytosol. Fatty-acid-CoA thioesterase (octadecanoate) (EC 3.1.2.2), encoded by WP_011468479.1.
- ATP [cytosol] + CoA [cytosol] + H+ [periplasm] + Octadecenoate (n-C18:1) [periplasm] → AMP [cytosol] + H+ [cytosol] + Octadecenoyl-CoA (n-C18:1CoA) [cytosol] + Diphosphate [cytosol]. Fatty-acid-CoA ligase (octadecenoate transport via vectoral Co-A coupling), encoded by WP_011468364.1.
- H2O + Octadecenoyl-CoA (n-C18:1CoA) → CoA + H+ + Octadecenoate (n-C18:1) in the cytosol. Fatty-acid-CoA thioesterase (octadecenoate), encoded by WP_011468479.1.
- ATP [cytosol] + CoA [cytosol] + H+ [periplasm] + Hexanoate (n-C6:0) [periplasm] → AMP [cytosol] + H+ [cytosol] + Hexanoyl-CoA (n-C6:0CoA) [cytosol] + Diphosphate [cytosol]. Fatty-acid-CoA ligase (hexanoate transport via vectoral Co-A coupling), encoded by WP_011468364.1.
- H2O + Hexanoyl-CoA (n-C6:0CoA) → CoA + H+ + Hexanoate (n-C6:0) in the cytosol. Fatty-acid-CoA thioesterase (hexanoate), encoded by WP_011468479.1.
- ATP [cytosol] + CoA [cytosol] + H+ [periplasm] + Octanoate (n-C8:0) [periplasm] → AMP [cytosol] + H+ [cytosol] + Octanoyl-CoA (n-C8:0CoA) [cytosol] + Diphosphate [cytosol]. Fatty-acid-CoA ligase (octanoate transport via vectoral Co-A coupling), encoded by WP_011468364.1.
- H2O + Octanoyl-CoA (n-C8:0CoA) → CoA + H+ + Octanoate (n-C8:0) in the cytosol. Fatty-acid-CoA thioesterase (octanoate), encoded by WP_011468479.1.
- Acetyl-CoA + D-Glucosamine 1-phosphate → N-Acetyl-D-glucosamine 1-phosphate + CoA + H+ in the cytosol. Glucosamine-1-phosphate N-acetyltransferase (EC 2.3.1.157), encoded by WP_011470429.1.
- N-Acetyl-D-glucosamine 1-phosphate + H+ + UTP → Diphosphate + UDP-N-acetyl-D-glucosamine in the cytosol. UDP-N-acetylglucosamine diphosphorylase (EC 2.7.7.23), encoded by WP_011470429.1.
- Phosphoenolpyruvate + UDP-N-acetyl-D-glucosamine → Phosphate + UDP-N-acetyl-3-O-(1-carboxyvinyl)-D-glucosamine in the cytosol. UDP-N-acetylglucosamine 1-carboxyvinyltransferase (EC 2.5.1.7), encoded by WP_011469643.1.
- H+ + NADPH + UDP-N-acetyl-3-O-(1-carboxyvinyl)-D-glucosamine → NADP+ + UDP-N-acetylmuramate in the cytosol. UDP-N-acetylenolpyruvoylglucosamine reductase (EC 1.3.1.98), encoded by WP_011468534.1.
- L-Alanine + ATP + UDP-N-acetylmuramate → ADP + H+ + Phosphate + UDP-N-acetylmuramoyl-L-alanine in the cytosol. UDP-N-acetylmuramoyl-L-alanine synthetase (EC 6.3.2.8), encoded by WP_011467332.1.
- ATP + D-Glutamate + UDP-N-acetylmuramoyl-L-alanine → ADP + H+ + Phosphate + UDP-N-acetylmuramoyl-L-alanyl-D-glutamate in the cytosol. UDP-N-acetylmuramoyl-L-alanyl-D-glutamate synthetase (EC 6.3.2.9), encoded by WP_011467329.1.
- Meso-2,6-Diaminoheptanedioate + ATP + UDP-N-acetylmuramoyl-L-alanyl-D-glutamate → ADP + H+ + Phosphate + UDP-N-acetylmuramoyl-L-alanyl-D-gamma-glutamyl-meso-2,6-diaminopimelate in the cytosol. UDP-N-acetylmuramoyl-L-alanyl-D-glutamyl-meso-2,6-diaminopimelate synthetase (EC 6.3.2.13), encoded by WP_011467326.1.
- CTP + D-Glucose 1-phosphate + H+ ⇌ Diphosphate + CDP-glucose in the cytosol. Alpha-D-glucose cytidylyltransferase (EC 2.7.7.33), no gene assigned.
- CDP-glucose → H2O + CDP-4-dehydro-6-deoxy-D-glucose in the cytosol. CDP glucose 4 6 dehydratase (EC 4.2.1.45), no gene assigned.
- H+ + NADH + CDP-4-dehydro-6-deoxy-D-glucose → H2O + NAD+ + CDP-4-dehydro-3-6-dideoxy-D-glucose in the cytosol. CDP 4 dehydro 6 deoxyglucose reductase, no gene assigned.
- H+ + NADH + CDP-4-dehydro-3-6-dideoxy-D-glucose → NAD+ + CDP-abequose in the cytosol. CDP abequose synthase, no gene assigned.
- CDP-abequose + Undecaprenyl diphosphate galactose-rhamnose-mannose → CDP + H+ + Undecaprenyl diphosphate galactose-rhamnose-mannose-abequose in the cytosol. Abequosyl transferase, no gene assigned.
- Acetyl-CoA + Undecaprenyl diphosphate galactose-rhamnose-mannose-abequose → CoA + Undecaprenyl diphosphate galactose-rhamnose-mannose-abequose-acetyl in the cytosol. O-antigen Acetyl-Transferase, no gene assigned.
- DTTP + D-Glucose 1-phosphate + H+ → DTDPglucose + Diphosphate in the cytosol. Glucose-1-phosphate thymidylyltransferase (EC 2.7.7.24), encoded by WP_011468608.1.
- DTDPglucose → DTDP-4-dehydro-6-deoxy-D-glucose + H2O in the cytosol. DTDPglucose 4,6-dehydratase (EC 4.2.1.46), encoded by WP_011468591.1 or WP_041324613.1.
- DTDP-4-dehydro-6-deoxy-D-glucose → DTDP-4-dehydro-6-deoxy-L-mannose in the cytosol. DTDP-4-dehydrorhamnose 3,5-epimerase (EC 5.1.3.13), no gene assigned.
- DTDP-4-dehydro-6-deoxy-L-mannose + H+ + NADPH → DTDP-L-rhamnose + NADP+ in the cytosol. DTDP-4-dehydrorhamnose reductase (EC 1.1.1.133), no gene assigned.
- DTDP-L-rhamnose + Undecaprenyl diphosphate galactose → DTDP + H+ + Undecaprenyl diphosphate galactose-rhamnose in the cytosol. Rhamnosyl transferase, no gene assigned.
- GDP-D-mannose + Undecaprenyl diphosphate galactose-rhamnose → GDP + H+ + Undecaprenyl diphosphate galactose-rhamnose-mannose in the cytosol. Mannosyl transferase, no gene assigned.
- D-Glucose 1-phosphate + H+ + UTP → Diphosphate + UDPglucose in the cytosol. UTP-glucose-1-phosphate uridylyltransferase (irreversible) (EC 2.7.7.9), encoded by WP_011467482.1.
- H2O + 2 NAD+ + UDPglucose → 3 H+ + 2 NADH + UDP-D-glucuronate in the cytosol. UDPglucose 6-dehydrogenase (EC 1.1.1.22), encoded by WP_011468593.1.
- D-Fructose 6-phosphate + L-Glutamine → D-Glucosamine 6-phosphate + L-Glutamate in the cytosol. Glutamine-fructose-6-phosphate transaminase (EC 2.6.1.16), encoded by WP_011469514.1 or WP_011470418.1.
- D-Glucosamine 1-phosphate ⇌ D-Glucosamine 6-phosphate in the cytosol. Phosphoglucosamine mutase (EC 5.4.2.10), encoded by WP_011467736.1 or WP_011469195.1.
- D-Glutamate ⇌ L-Glutamate in the cytosol. Glutamate racemase (EC 5.1.1.3), encoded by WP_011468095.1.
- H2O + 1D-myo-Inositol 1-phosphate → Myo-Inositol + Phosphate in the cytosol. Myo-inositol 1-phosphatase (EC 3.1.3.25), encoded by WP_011467892.1.
- H2O + Undecaprenyl diphosphate → H+ + Phosphate + Undecaprenyl phosphate in the cytosol. Undecaprenyl-diphosphatase, encoded by WP_011468710.1.
- 2 H+ + Undecaprenyl phosphate + UDPgalactose → UMP + Undecaprenyl diphosphate galactose in the cytosol. Undecaprenol-phosphate galactosephosphotransferase, no gene assigned.
- H2O + Undecaprenyl diphosphate → H+ + Phosphate + Undecaprenyl phosphate in the extracellular space. Undecaprenyl-diphosphatase (periplasm), encoded by WP_011468710.1.
- GDP-D-mannose + H2O → GMP + 2 H+ + D-Mannose 1-phosphate in the cytosol. GDP-mannose phyrophosphatase (EC 3.6.1.21), no gene assigned.
- GDP + H+ + D-Mannose 1-phosphate → GDP-D-mannose + Phosphate in the cytosol. Mannose-1-phosphate guanylyltransferase (GDP) (EC 2.7.7.22), encoded by WP_011467225.1 or WP_011468612.1.

Subsystem: Cell Envelope Biosynthesis